Glycerophospholipid metabolism in Eikenella longinqua

Class: Membrane lipid metabolism. Proteins placed by automatic annotation (unreviewed entries).

Member: glycerol-3-phosphate dehydrogenase [NAD(P)(+)] (EC 1.1.1.94); glycerol-3-phosphate dehydrogenase (NAD(+)) (EC 1.1.1.8). Genes: gpsA (A7P95_09335, A0A1A9RVR4)
  sn-glycerol 3-phosphate + NAD(+) = dihydroxyacetone phosphate + NADH + H(+) [RHEA:11092]
  sn-glycerol 3-phosphate + NADP(+) = dihydroxyacetone phosphate + NADPH + H(+) [RHEA:11096]
